AGORA2 Pseudomonas stutzeri ATCC 17588 LMG 11199: Lipopolysaccharide biosynthesis
Organism: Pseudomonas stutzeri ATCC 17588 LMG 11199
30 reactions and 16 genes.
Reactions are grouped by the subsystem they have in other AGORA2 strains.

reaction | equation | compartment | EC | gene rule | PMID
KDOPSr: 3-deoxy-D-manno-octulosonic-acid 8-phosphate synthease, reversible | D-Arabinose 5-phosphate + H2O + Phosphoenolpyruvate <=> 3-Deoxy-D-manno-octulosonate 8-phosphate + phosphate | cytoplasm | 2.5.1.55 | Psudomonas_stutzeri_ATCC_17588_LMG_11199__.RAST.CDS.1080 | -
KDOPP: 3-deoxy-manno-octulosonate-8-phosphatase | H2O + 3-Deoxy-D-manno-octulosonate 8-phosphate => 3-Deoxy-D-manno-2-octulosonate + phosphate | cytoplasm | 3.1.3.45 | Psudomonas_stutzeri_ATCC_17588_LMG_11199__.RAST.CDS.1643 | -
KDOCT2: 3-deoxy-manno-octulosonate cytidylyltransferase | CTP + 3-Deoxy-D-manno-2-octulosonate => CMP-3-deoxy-D-manno-octulosonate + Diphosphate | cytoplasm | 2.7.7.38 | Psudomonas_stutzeri_ATCC_17588_LMG_11199__.RAST.CDS.2465 or Psudomonas_stutzeri_ATCC_17588_LMG_11199__.RAST.CDS.467 | -
CDOSKT: 3-deoxy-D-manno-octulosonic acid transferase | CMP-3-deoxy-D-manno-octulosonate + KDO-lipid IV(A) <=> CMP + H+ + KDO(2)-lipid IV(A) | cytoplasm | 2.4.99.13 | - | -
EDTXS1: Endotoxin Synthesis (lauroyl transferase) | Dodecanoyl-ACP (n-C12:0ACP) + KDO(2)-lipid IV(A) => acyl carrier protein + KDO(2)-lipid IV(A) with laurate | cytoplasm | 2.3.1.- | Psudomonas_stutzeri_ATCC_17588_LMG_11199__.RAST.CDS.1211 | -
EDTXS2: Endotoxin Synthesis (myristoyl transferase) | KDO(2)-lipid IV(A) with laurate + Myristoyl-ACP (n-C14:0ACP) => acyl carrier protein + KDO(2)-lipid (A) | cytoplasm | 2.3.1.- | - | -
HEPT1: heptosyltransferase I (LPS core synthesis) | ADP-L-glycero-D-manno-heptose + KDO(2)-lipid (A) => ADP + H+ + heptosyl-kdo2-lipidA | cytoplasm | 2.4.1.- | Psudomonas_stutzeri_ATCC_17588_LMG_11199__.RAST.CDS.457 | -
HEPT2: heptosyltransferase II (LPS core synthesis) | ADP-L-glycero-D-manno-heptose + heptosyl-kdo2-lipidA => ADP + H+ + heptosyl-heptosyl-kdo2-lipidA | cytoplasm | 2.4.1.- | Psudomonas_stutzeri_ATCC_17588_LMG_11199__.RAST.CDS.456 | -
HEPK1: LPS heptose kinase I (LPS core synthesis) | ATP + heptosyl-heptosyl-kdo2-lipidA => ADP + H+ + phospho-heptosyl-heptosyl-kdo2-lipidA | cytoplasm | 2.7.1.166 | Psudomonas_stutzeri_ATCC_17588_LMG_11199__.RAST.CDS.459 | -
HEPT3: heptosyltransferase III (LPS core synthesis) | ADP-L-glycero-D-manno-heptose + phospho-heptosyl-heptosyl-kdo2-lipidA => ADP + H+ + heptosyl-phospho-heptosyl-heptosyl-kdo2-lipidA | cytoplasm | 2.4.1.- | - | -
HEPK2: LPS heptose kinase II (LPS core synthesis) | ATP + heptosyl-phospho-heptosyl-heptosyl-kdo2-lipidA => ADP + H+ + phospho-heptosyl-phospho-heptosyl-heptosyl-kdo2-lipidA | cytoplasm | 2.7.1.167 | - | -
MOAT3C: 3-deoxy-D-manno-octulosonic acid transferase III (LPS core biosynthesis) | CMP-3-deoxy-D-manno-octulosonate + phospho-heptosyl-phospho-heptosyl-heptosyl-kdo2-lipidA => CMP + H+ + kdo-phospho-heptosyl-phospho-heptosyl-heptosyl-kdo2-lipidA | cytoplasm | 2.4.99.12 | - | -
RHAT1: rhamnosyltransferase I (LPS core biosynthesis) | dTDP-L-rhamnose + kdo-phospho-heptosyl-phospho-heptosyl-heptosyl-kdo2-lipidA => dTDP + H+ + inner core oligosaccharide lipid A (E coli) | cytoplasm | 2.4.1.- | - | -
GLCTR1: glucosyltransferase I (LPS core synthesis) | inner core oligosaccharide lipid A (E coli) + UDPglucose => glucosyl-inner core oligosaccharide lipid A + H+ + UDP | cytoplasm | 2.4.1.- | Psudomonas_stutzeri_ATCC_17588_LMG_11199__.RAST.CDS.458 | -
GALT1: galactosyltransferase I (LPS core synthesis) | glucosyl-inner core oligosaccharide lipid A + UDPglucose => galactosyl-glucosyl-inner core oligosaccharide lipid A + H+ + UDP | cytoplasm | 2.4.1.- | - | -
GLCTR2: glucosyltransferase II (LPS core synthesis) | galactosyl-glucosyl-inner core oligosaccharide lipid A + UDPglucose => glucosyl-galactosyl-glucosyl-inner core oligosaccharide lipid A + H+ + UDP | cytoplasm | 2.4.1.- | - | -
GLCTR3: glucosyltransferase III (LPS core synthesis) | glucosyl-galactosyl-glucosyl-inner core oligosaccharide lipid A + UDPglucose => glucosyl-glucosyl-galactosyl-glucosyl-inner core oligosaccharide lipid A + H+ + UDP | cytoplasm | 2.4.1.- | - | -
HEPT4: heptosyltransferase IV (LPS core synthesis) | ADP-L-glycero-D-manno-heptose + glucosyl-glucosyl-galactosyl-glucosyl-inner core oligosaccharide lipid A => ADP + core oligosaccharide lipid A + H+ | cytoplasm | 2.4.1.56 | - | -
MOAT: 3-deoxy-D-manno-octulosonic acid transferase | CMP-3-deoxy-D-manno-octulosonate + 2,3,23-Tetrakis(beta-hydroxymyristoyl)-D-glucosaminyl-1,6-beta-D-glucosamine 1,4-bisphosphate => CMP + H+ + KDO-lipid IV(A) | cytoplasm | 2.4.99.12 | - | -
S7PIr: sedoheptulose 7-phosphate isomerase (reversible) | Sedoheptulose 7-phosphate <=> D-Glycero-D-manno-heptose 7-phosphate | cytoplasm | 5.3.1.- | - | -
GMHEPK: D-glycero-D-manno-heptose 7-phosphate kinase | ATP + D-Glycero-D-manno-heptose 7-phosphate => ADP + D-Glycero-D-manno-heptose 1,7-bisphosphate + H+ | cytoplasm | 2.7.1.167, 2.7.7.70 | - | -
GMHEPPA: D-glycero-D-manno-heptose 1,7-bisphosphate phosphatase | D-Glycero-D-manno-heptose 1,7-bisphosphate + H2O => D-Glycero-D-manno-heptose 1-phosphate + phosphate | cytoplasm | 3.1.3.82, 3.1.3.83 | - | -
GMHEPAT: D-glycero-D-manno-hepose 1-phosphate adenyltransferase | ATP + D-Glycero-D-manno-heptose 1-phosphate + H+ => ADP-D-glycero-D-manno-heptose + Diphosphate | cytoplasm | 2.7.1.167, 2.7.7.70 | - | -
AGMHE: ADP-D-glycero-D-manno-heptose epimerase | ADP-D-glycero-D-manno-heptose => ADP-L-glycero-D-manno-heptose | cytoplasm | 5.1.3.20 | - | -
TDPDRRr: dTDP-4-dehydrorhamnose reductase, reversible | dTDP-4-dehydro-6-deoxy-L-mannose(2-) + H+ + NADPH <=> dTDP-L-rhamnose + NADP+ | cytoplasm | 1.1.1.133 | Psudomonas_stutzeri_ATCC_17588_LMG_11199__.RAST.CDS.872 or Psudomonas_stutzeri_ATCC_17588_LMG_11199__.RAST.CDS.1868 | -
UHGADA: UDP-3-O-acetylglucosamine deacetylase | H2O + UDP-3-O-(3-hydroxytetradecanoyl)-N-acetylglucosamine => Acetate + UDP-3-O-(3-hydroxytetradecanoyl)-D-glucosamine | cytoplasm | 3.5.1.108 | Psudomonas_stutzeri_ATCC_17588_LMG_11199__.RAST.CDS.1587 | -
U23GAAT: UDP-3-O-(3-hydroxymyristoyl)glucosamine acyltransferase | (R)-3-Hydroxytetradecanoyl-[acyl-carrier protein] + UDP-3-O-(3-hydroxytetradecanoyl)-D-glucosamine => acyl carrier protein + H+ + UDP-2,3-bis(3-hydroxytetradecanoyl)glucosamine | cytoplasm | 2.3.1.191 | Psudomonas_stutzeri_ATCC_17588_LMG_11199__.RAST.CDS.1089 | -
LPADSS: Lipid A disaccaride synthase | 2,3-Bis(3-hydroxytetradecanoyl)-beta-D-glucosaminyl 1-phosphate + UDP-2,3-bis(3-hydroxytetradecanoyl)glucosamine => H+ + Lipid A Disaccharide + UDP | cytoplasm | 2.4.1.182 | Psudomonas_stutzeri_ATCC_17588_LMG_11199__.RAST.CDS.1086 | -
TDSK: Tetraacyldisaccharide 4kinase | ATP + Lipid A Disaccharide => ADP + H+ + 2,3,23-Tetrakis(beta-hydroxymyristoyl)-D-glucosaminyl-1,6-beta-D-glucosamine 1,4-bisphosphate | cytoplasm | 2.7.1.130 | Psudomonas_stutzeri_ATCC_17588_LMG_11199__.RAST.CDS.2463 | -
USHD: UDP-sugar hydrolase | H2O + UDP-2,3-bis(3-hydroxytetradecanoyl)glucosamine => 2 H+ + 2,3-Bis(3-hydroxytetradecanoyl)-beta-D-glucosaminyl 1-phosphate + UMP | cytoplasm | 3.6.1.45 | Psudomonas_stutzeri_ATCC_17588_LMG_11199__.RAST.CDS.3170 | -

Genes: Psudomonas_stutzeri_ATCC_17588_LMG_11199__.RAST.CDS.1211, Psudomonas_stutzeri_ATCC_17588_LMG_11199__.RAST.CDS.458, Psudomonas_stutzeri_ATCC_17588_LMG_11199__.RAST.CDS.459, Psudomonas_stutzeri_ATCC_17588_LMG_11199__.RAST.CDS.457, Psudomonas_stutzeri_ATCC_17588_LMG_11199__.RAST.CDS.456, Psudomonas_stutzeri_ATCC_17588_LMG_11199__.RAST.CDS.2465, Psudomonas_stutzeri_ATCC_17588_LMG_11199__.RAST.CDS.467, Psudomonas_stutzeri_ATCC_17588_LMG_11199__.RAST.CDS.1643, Psudomonas_stutzeri_ATCC_17588_LMG_11199__.RAST.CDS.1080, Psudomonas_stutzeri_ATCC_17588_LMG_11199__.RAST.CDS.1086, Psudomonas_stutzeri_ATCC_17588_LMG_11199__.RAST.CDS.872, Psudomonas_stutzeri_ATCC_17588_LMG_11199__.RAST.CDS.1868, Psudomonas_stutzeri_ATCC_17588_LMG_11199__.RAST.CDS.2463, Psudomonas_stutzeri_ATCC_17588_LMG_11199__.RAST.CDS.1089, Psudomonas_stutzeri_ATCC_17588_LMG_11199__.RAST.CDS.1587, Psudomonas_stutzeri_ATCC_17588_LMG_11199__.RAST.CDS.3170